Aminoacyl-tRNA synthetases in Pseudocitrobacter corydidari

Genome GCF_021172065.1 (Gammaproteobacteria); 21 of 26 orthologous groups present.

- AlaS, Alanyl-tRNA synthetase (COG0013; EC 6.1.1.7): G163CM_RS23275 (WP_231826439.1, 875 aa)
  tRNA(Ala) + L-alanine + ATP = L-alanyl-tRNA(Ala) + AMP + diphosphate
- AsnS, Aspartyl/asparaginyl-tRNA synthetase (COG0017; EC 6.1.1.22): G163CM_RS09340 (WP_149461526.1, 466 aa)
  tRNA(Asn) + L-asparagine + ATP = L-asparaginyl-tRNA(Asn) + AMP + diphosphate + H(+)
- ArgS, Arginyl-tRNA synthetase (COG0018; EC 6.1.1.19): G163CM_RS03995 (WP_231826995.1, 577 aa)
  tRNA(Arg) + L-arginine + ATP = L-arginyl-tRNA(Arg) + AMP + diphosphate
- AspS, Aspartyl-tRNA synthetase (COG0173; EC 6.1.1.12): G163CM_RS04045 (WP_231827003.1, 595 aa)
  tRNA(Asp) + L-aspartate + ATP = L-aspartyl-tRNA(Asp) + AMP + diphosphate
- CysS, Cysteinyl-tRNA synthetase (COG0215; EC 6.1.1.16): G163CM_RS11605 (WP_231828296.1, 463 aa)
  tRNA(Cys) + L-cysteine + ATP = L-cysteinyl-tRNA(Cys) + AMP + diphosphate
- GatA, Asp-tRNAAsn/Glu-tRNAGln amidotransferase A subunit or related amidase (COG0154; EC 6.3.5.7): G163CM_RS01460 (WP_231826606.1, 373 aa), G163CM_RS04490 (WP_231827051.1, 600 aa)
  L-glutamyl-tRNA(Gln) + L-glutamine + ATP + H2O = L-glutaminyl-tRNA(Gln) + L-glutamate + ADP + phosphate + H(+)
- GlyS, Glycyl-tRNA synthetase beta subunit (COG0751; EC 6.1.1.14): G163CM_RS18880 (WP_231825955.1, 689 aa)
  tRNA(Gly) + glycine + ATP = glycyl-tRNA(Gly) + AMP + diphosphate
- GlyQ, Glycyl-tRNA synthetase alpha subunit (COG0752; EC 6.1.1.14): G163CM_RS18875 (WP_231825954.1, 303 aa)
  tRNA(Gly) + glycine + ATP = glycyl-tRNA(Gly) + AMP + diphosphate
- HisS, Histidyl-tRNA synthetase (COG0124; EC 6.1.1.21): G163CM_RS00750 (WP_231826519.1, 424 aa)
  tRNA(His) + L-histidine + ATP = L-histidyl-tRNA(His) + AMP + diphosphate + H(+)
- IleS, Isoleucyl-tRNA synthetase (COG0060; EC 6.1.1.5): G163CM_RS14390 (WP_231825417.1, 949 aa)
  tRNA(Ile) + L-isoleucine + ATP = L-isoleucyl-tRNA(Ile) + AMP + diphosphate
- LeuS, Leucyl-tRNA synthetase (COG0495; EC 6.1.1.4): G163CM_RS11010 (WP_231828196.1, 860 aa)
  tRNA(Leu) + L-leucine + ATP = L-leucyl-tRNA(Leu) + AMP + diphosphate
- LysU, Lysyl-tRNA synthetase (class II) (COG1190; EC 6.1.1.6): G163CM_RS08560 (WP_231827711.1, 500 aa), G163CM_RS22270 (WP_231826319.1, 505 aa)
  tRNA(Lys) + L-lysine + ATP = L-lysyl-tRNA(Lys) + AMP + diphosphate
- MetG, Methionyl-tRNA synthetase (COG0143; EC 6.1.1.10): G163CM_RS02575 (WP_231826774.1, 677 aa)
  tRNA(Met) + L-methionine + ATP = L-methionyl-tRNA(Met) + AMP + diphosphate
- PheS, Phenylalanyl-tRNA synthetase alpha subunit (COG0016; EC 6.1.1.20): G163CM_RS04900 (WP_108476850.1, 327 aa)
  tRNA(Phe) + L-phenylalanine + ATP = L-phenylalanyl-tRNA(Phe) + AMP + diphosphate + H(+)
- PheT, Phenylalanyl-tRNA synthetase beta subunit (COG0072; EC 6.1.1.20): G163CM_RS04905 (WP_231827088.1, 795 aa)
  tRNA(Phe) + L-phenylalanine + ATP = L-phenylalanyl-tRNA(Phe) + AMP + diphosphate + H(+)
- ProS, Prolyl-tRNA synthetase (COG0442; EC 6.1.1.15): G163CM_RS13535 (WP_015965822.1, 572 aa)
  tRNA(Pro) + L-proline + ATP = L-prolyl-tRNA(Pro) + AMP + diphosphate
- SerS, Seryl-tRNA synthetase (COG0172; EC 6.1.1.11): G163CM_RS09525 (WP_015965112.1, 430 aa)
  (1) tRNA(Ser) + L-serine + ATP = L-seryl-tRNA(Ser) + AMP + diphosphate + H(+). (2) tRNA(Sec) + L-serine + ATP = L-seryl-tRNA(Sec) + AMP + diphosphate + H(+)
- TrpS, Tryptophanyl-tRNA synthetase (COG0180; EC 6.1.1.2): G163CM_RS15060 (WP_231825506.1, 334 aa), G163CM_RS19715 (WP_149464160.1, 335 aa)
  tRNA(Trp) + L-tryptophan + ATP = L-tryptophyl-tRNA(Trp) + AMP + diphosphate + H(+)
- TyrS, Tyrosyl-tRNA synthetase (COG0162; EC 6.1.1.1): G163CM_RS05410 (WP_231827147.1, 424 aa)
  tRNA(Tyr) + L-tyrosine + ATP = L-tyrosyl-tRNA(Tyr) + AMP + diphosphate + H(+)
- ThrS, Threonyl-tRNA synthetase (COG0441; EC 6.1.1.3): G163CM_RS04875 (WP_015964179.1, 642 aa)
  tRNA(Thr) + L-threonine + ATP = L-threonyl-tRNA(Thr) + AMP + diphosphate + H(+)
- ValS, Valyl-tRNA synthetase (COG0525; EC 6.1.1.9): G163CM_RS15155 (WP_231825519.1, 951 aa)
  tRNA(Val) + L-valine + ATP = L-valyl-tRNA(Val) + AMP + diphosphate
Not found in this genome: GatB (COG0064), GatC (COG0721), GRS1 (COG0423), LysS (COG1384), SepRS (COG2024)
